Drug metabolism in Enterococcus sp 7L76
Subsystem of AGORA2 Enterococcus sp 7L76, a genome-scale metabolic model of Enterococcus sp 7L76, version 2.01. It holds 6 reactions and 6 genes.

1. Alkaline Phosphatase (Fostamatinib)
   O2 + R788 (Fostamatinib) => CO2 + H+ + phosphate + R406  (cytosol)
   Genes: 657310.3.1957.peg

2. Chloramphenicol Microbiota nitroreduction
   Chloramphenicol + H+ + NADPH <=> H2O + NADP+ + Nitrosochloramphenicol  (cytosol)
   Genes: 657310.3.1824.peg

3. Clonazepam Microbiota nitroreduction
   Clonazepam + 3 H+ + 3 NADPH <=> 7-Aminoclonazepam + 2 H2O + 3 NADP+  (cytosol)
   Genes: 657310.3.1824.peg

4. Cytidine Deaminase (Gemcitabine)
   Gemcitabine + H2O + H+ => 2,2-Difluorodeoxyuridine + Ammonium  (cytosol)
   Genes: 657310.3.634.peg

5. Cytosine Deaminase (5-Fluorocytosine)
   5-Fluorocytosine + H2O + H+ => 5-Fluorouracil + Ammonium  (cytosol)
   Genes: 657310.3.1844.peg or 657310.3.1988.peg or 657310.3.2059.peg

6. Nitrazepam Microbiota nitroreduction
   3 H+ + 3 NADPH + Nitrazepam, Benzalin, Neozepam <=> 7-Amino Nitrozepam + 2 H2O + 3 NADP+  (cytosol)
   Genes: 657310.3.1824.peg